Organism: Brassica oleracea
Source: PlantRegMap
Method: promoter motif matches that lie in conserved elements or pass the FunTFBS conservation filter

Targets with a functional binding site (FunTFBS) (35):
LOC106294036 LOC106294492 LOC106294508 LOC106295174 LOC106296385 LOC106296726 LOC106297473 LOC106299517 LOC106300059 LOC106300671 LOC106302128 LOC106303496 LOC106306022 LOC106306675 LOC106309193 LOC106309541 LOC106309685 LOC106310309 LOC106315724 LOC106316121 LOC106319142 LOC106322682 LOC106322863 LOC106324700 LOC106325397
LOC106326982 LOC106327133 LOC106331498 LOC106331556 LOC106332144 LOC106335426 LOC106336551 LOC106340989 LOC106341896 LOC106341899

Targets with a motif in a conserved element (205):
LOC106292584, LOC106292994, LOC106293513, LOC106293881, LOC106294564, LOC106294655, LOC106294657, LOC106294918, LOC106295527, LOC106295682, LOC106295774, LOC106296514, LOC106296724, LOC106297658, LOC106297948, LOC106298315, LOC106298317, LOC106298332, LOC106298553, LOC106298621, LOC106299025, LOC106299142, LOC106299147, LOC106299371, LOC106299561,
LOC106299646, LOC106299993, LOC106300205, LOC106300213, LOC106300420, LOC106300578, LOC106300629, LOC106300641, LOC106300672, LOC106300674, LOC106300687, LOC106301099, LOC106301136, LOC106301161, LOC106301310, LOC106301394, LOC106301591, LOC106301787, LOC106301888, LOC106302124, LOC106302234, LOC106302737, LOC106303735, LOC106303756, LOC106303838,
LOC106303850, LOC106304023, LOC106304085, LOC106304166, LOC106304306, LOC106305415, LOC106305484, LOC106305768, LOC106305782, LOC106305996, LOC106306058, LOC106306236, LOC106306250, LOC106306588, LOC106306786, LOC106307196, LOC106307639, LOC106307906, LOC106307969, LOC106308010, LOC106308137, LOC106308155, LOC106308276, LOC106308513, LOC106309135,
LOC106309551, LOC106309740, LOC106310207, LOC106311012, LOC106311020, LOC106311368, LOC106311485, LOC106311604, LOC106311607, LOC106311731, LOC106311766, LOC106311819, LOC106312396, LOC106312530, LOC106312617, LOC106312625, LOC106312694, LOC106312768, LOC106313087, LOC106313131, LOC106313142, LOC106313221, LOC106313255, LOC106313392, LOC106313537,
LOC106313569, LOC106314219, LOC106314715, LOC106315487, LOC106315488, LOC106315522, LOC106315603, LOC106315657, LOC106316019, LOC106317430, LOC106317738, LOC106317758, LOC106317901, LOC106317905, LOC106317930, LOC106317940, LOC106317982, LOC106318017, LOC106318027, LOC106318029, LOC106318563, LOC106318652, LOC106318653, LOC106318672, LOC106319036,
LOC106319053, LOC106319092, LOC106319106, LOC106319292, LOC106319458, LOC106319765, LOC106320403, LOC106321114, LOC106322542, LOC106322639, LOC106322694, LOC106322751, LOC106322981, LOC106323195, LOC106323460, LOC106323953, LOC106324432, LOC106324795, LOC106324854, LOC106325511, LOC106325825, LOC106325900, LOC106326235, LOC106326893, LOC106327334,
LOC106327621, LOC106327673, LOC106327750, LOC106327928, LOC106327975, LOC106328466, LOC106328486, LOC106328739, LOC106328911, LOC106329274, LOC106329394, LOC106329991, LOC106330714, LOC106331441, LOC106331765, LOC106332464, LOC106332843, LOC106332926, LOC106334267, LOC106334650, LOC106334851, LOC106335022, LOC106335116, LOC106335307, LOC106335370,
LOC106335373, LOC106335785, LOC106335857, LOC106336228, LOC106336327, LOC106337286, LOC106337799, LOC106338263, LOC106338774, LOC106339702, LOC106339835, LOC106339907, LOC106340427, LOC106340603, LOC106341321, LOC106341884, LOC106342298, LOC106342645, LOC106342819, LOC106342951, LOC106343147, LOC106343256, LOC106343563, LOC106344030, LOC106344263,
LOC106344884, orf117b, TRNAR-ACG, TRNAR-CCG, TRNAR-UCU

Regulon: LOC106298209 targets
Product: transcription factor MYB1R1
